Organism: Glycomyces buryatensis. Proteins placed by automatic annotation (unreviewed entries).

Sub-pathway: FMN from riboflavin (ATP route)
Step 1 of 1: riboflavin kinase (EC 2.7.1.26); FAD synthase (EC 2.7.7.2). Genes: FAB82_00245 (A0A4S8QIF1)
  riboflavin + ATP = FMN + ADP + H(+) [RHEA:14357]
  FMN + ATP + H(+) = FAD + diphosphate [RHEA:17237]

Pathway: FMN biosynthesis (cofactor biosynthesis) in Glycomyces buryatensis.
